EMBL GEMs Leptolyngbya boryana dg5: Transport, Outer Membrane Porin
Organism: Leptolyngbya boryana dg5
34 reactions.
The model file names no subsystems; reactions are grouped by the subsystem or pathway that their identifiers have in BiGG, VMH, KEGG or MetaCyc, so a group may be only a fragment of its pathway.

reaction | equation | compartment | EC | gene rule | PMID
Adenine transport via diffusion (extracellular to periplasm) | Adenine [extracellular space] ⇌ Adenine [periplasm] | several | - | - | -
L-alanine transport via diffusion (extracellular to periplasm) | L-Alanine [extracellular space] ⇌ L-Alanine [periplasm] | several | - | - | -
L-arginine transport via diffusion (extracellular to periplasm) | L-Arginine [extracellular space] ⇌ L-Arginine [periplasm] | several | - | - | -
L-aspartate transport via diffusion (extracellular to periplasm) | L-Aspartate [extracellular space] ⇌ L-Aspartate [periplasm] | several | - | - | -
Butanesulfonate transport via diffusion (extracellular to periplasm) | Butanesulfonate [extracellular space] ⇌ Butanesulfonate [periplasm] | several | - | - | -
Chloride (Cl-1) transport via diffusion (extracellular to periplasm) | Chloride [extracellular space] ⇌ Chloride [periplasm] | several | - | - | -
L-carnitine transport via diffusion (extracellular to periplasm) | L-Carnitine [extracellular space] ⇌ L-Carnitine [periplasm] | several | - | - | -
Cytosine transport via diffusion (extracellular to periplasm) | Cytosine [extracellular space] ⇌ Cytosine [periplasm] | several | - | - | -
Copper (Cu+2) transport via diffusion (extracellular to periplasm) | Cu2+ [extracellular space] ⇌ Cu2+ [periplasm] | several | - | - | -
D-Alanine transport via diffusion (extracellular to periplasm) | D-Alanine [extracellular space] ⇌ D-Alanine [periplasm] | several | - | - | -
Ethanesulfonate transport via diffusion (extracellular to periplasm) | Ethanesulfonate [extracellular space] ⇌ Ethanesulfonate [periplasm] | several | - | - | -
Formamide transport via diffusion extracellular to periplasm | Formamide [extracellular space] ⇌ Formamide [periplasm] | several | - | - | -
D-glucose 1-phosphate transport via diffusion | D-Glucose 1-phosphate [extracellular space] ⇌ D-Glucose 1-phosphate [periplasm] | several | - | - | -
D-galactose 1-phosphate transport via diffusion (extracellular to periplasm) | Alpha-D-Galactose 1-phosphate [extracellular space] ⇌ Alpha-D-Galactose 1-phosphate [periplasm] | several | - | - | -
Gamma-butyrobetaine transport via diffusion (extracellular to periplasm) | Gamma-butyrobetaine [extracellular space] ⇌ Gamma-butyrobetaine [periplasm] | several | - | - | -
L-glutamine transport via diffusion (extracellular to periplasm) | L-Glutamine [extracellular space] ⇌ L-Glutamine [periplasm] | several | - | - | -
Glycerol-3-phosphate transport via diffusion (extracellular to periplasm) | Glycerol 3-phosphate [extracellular space] ⇌ Glycerol 3-phosphate [periplasm] | several | - | - | -
Glycine transport via diffusion (extracellular to periplasm) | Glycine [extracellular space] ⇌ Glycine [periplasm] | several | - | - | -
H2O transport via diffusion (extracellular to periplasm) | H2O [extracellular space] ⇌ H2O [periplasm] | several | - | none (spontaneous) | -
H2s transport via diffusion (extracellular to periplasm) | Hydrogen sulfide [extracellular space] ⇌ Hydrogen sulfide [periplasm] | several | - | - | -
Isethionate transport via diffusion (extracellular to periplasm) | Isethionic acid [extracellular space] ⇌ Isethionic acid [periplasm] | several | - | - | -
Melibiose transport via diffusion (extracellular to periplasm) | Melibiose [extracellular space] ⇌ Melibiose [periplasm] | several | - | - | -
Magnesium (Mg+2) transport via diffusion (extracellular to periplasm) | Magnesium [extracellular space] ⇌ Magnesium [periplasm] | several | - | - | -
Methanesulfonate transport via diffusion (extracellular to periplasm) | Methanesulfonate [extracellular space] ⇌ Methanesulfonate [periplasm] | several | - | - | -
Ammonia transport via diffusion (extracellular to periplasm) | Ammonium [extracellular space] ⇌ Ammonium [periplasm] | several | - | none (spontaneous) | -
Nitrate transport via diffusion (extracellular to periplasm) | Nitrate [extracellular space] ⇌ Nitrate [periplasm] | several | - | - | -
Putrescine transport via diffusion (extracellular to periplasm) | Putrescine [extracellular space] ⇌ Putrescine [periplasm] | several | - | - | -
Ribose transport via diffusion (extracellular to periplasm) | D-Ribose [extracellular space] ⇌ D-Ribose [periplasm] | several | - | - | -
L-serine transport via diffusion (extracellular to periplasm) | L-Serine [extracellular space] ⇌ L-Serine [periplasm] | several | - | - | -
Sulfate transport via diffusion (extracellular to periplasm) | Sulfate [extracellular space] ⇌ Sulfate [periplasm] | several | - | - | -
Spermidine transport via diffusion (extracellular to periplasm) | Spermidine [extracellular space] ⇌ Spermidine [periplasm] | several | - | - | -
Sulfoaceate transport via diffusion (extracellular to periplasm) | Sulfoacetate [extracellular space] ⇌ Sulfoacetate [periplasm] | several | - | - | -
Taurine transport via diffusion (extracellular to periplasm) | Taurine [extracellular space] ⇌ Taurine [periplasm] | several | - | - | -
Xanthine transport via diffusion (extracellular to periplasm) | Xanthine [extracellular space] ⇌ Xanthine [periplasm] | several | - | - | -